One subsystem of EMBL GEMs Aminiphilus circumscriptus DSM 16581, a genome-scale metabolic model of Aminiphilus circumscriptus DSM 16581: 3 reactions and 1 gene.
The model file names no subsystems; reactions are grouped by the subsystem or pathway that their identifiers have in BiGG, VMH, KEGG or MetaCyc, so a group may be only a fragment of its pathway.

reaction | equation | compartment | EC | gene rule | PMID
Fatty acid  CoA ligase  hexadecanoate | ATP + CoA + Hexadecanoate (n-C16:0) -> AMP + Palmitoyl-CoA (n-C16:0CoA) + Diphosphate | cytosol | 6.2.1.3 | WP_034265236.1 | -
Fatty acid  CoA ligase  hexadecenoate | ATP + CoA + Hexadecenoate (n-C16:1) -> AMP + Hexadecenoyl-CoA (n-C16:1CoA) + Diphosphate | cytosol | - | WP_034265236.1 | -
Fatty acid  CoA ligase  octadecenoate | ATP + CoA + Octadecenoate (n-C18:1) -> AMP + Octadecenoyl-CoA (n-C18:1CoA) + Diphosphate | cytosol | - | WP_034265236.1 | -

Subsystem: Fatty acid activation